Porphyrin metabolism - Acidithiobacillus caldus ATCC 51756
KEGG pathway acz00860
Organism: Acidithiobacillus caldus ATCC 51756 (Prokaryotes > Bacteria > other Pseudomonadota > Acidithiobacillus)
Derived from the reference map by orthology, which does not show that the pathway is active here.
Class: Metabolism > Metabolism of cofactors and vitamins

Porphyrins are a group of chemical compounds with the backbone ring structure consisting of four linked pyrrole units. Metal complexes of porphyrins, as well as those of corrinoids with the one-carbon shorter ring structure, play important biological roles. They include iron-containing heme, magnesium-containing chlorophyll, nickel-containing coenzyme F430 and cobalt-containing cobamide (such as vitamin B12 coenzyme) as shown in this map.

Heme biosynthesis, plants and bacteria, glutamate => heme (module M00121, partly present)
1) L-Glutamate => L-Glutamyl-tRNA(Glu). tRNA(Glu) + L-Glutamate + ATP <=> L-Glutamyl-tRNA(Glu) + Diphosphate + AMP (R05578, EC 6.1.1.17). Catalysed by glutamyl-tRNA synthetase: Acaty_c2282.
2) L-Glutamyl-tRNA(Glu) => (S)-4-Amino-5-oxopentanoate. L-Glutamyl-tRNA(Glu) + NADPH + H+ <=> (S)-4-Amino-5-oxopentanoate + tRNA(Glu) + NADP+ (R04109, EC 1.2.1.70). Catalysed by glutamyl-tRNA reductase: Acaty_c0491.
3) (S)-4-Amino-5-oxopentanoate => 5-Aminolevulinate. 5-Aminolevulinate <=> (S)-4-Amino-5-oxopentanoate (R02272, EC 5.4.3.8). Catalysed by glutamate-1-semialdehyde 2,1-aminomutase: Acaty_c2732.
4) 5-Aminolevulinate => Porphobilinogen. 2 5-Aminolevulinate <=> Porphobilinogen + 2 H2O (R00036, EC 4.2.1.24). Catalysed by porphobilinogen synthase: Acaty_c2660.
5) Porphobilinogen => Hydroxymethylbilane. 4 Porphobilinogen + H2O <=> Hydroxymethylbilane + 4 Ammonia (R00084, EC 2.5.1.61). Catalysed by hydroxymethylbilane synthase: Acaty_c2658.
6) Hydroxymethylbilane => Uroporphyrinogen III. Reaction R03165. No gene is listed for this step.
7) Uroporphyrinogen III => Coproporphyrinogen III. Uroporphyrinogen III <=> Coproporphyrinogen III + 4 CO2 (R03197, EC 4.1.1.37). Catalysed by uroporphyrinogen decarboxylase: Acaty_c1533.
8) Coproporphyrinogen III => Protoporphyrinogen IX. Coproporphyrinogen III + Oxygen <=> Protoporphyrinogen IX + 2 CO2 + 2 H2O (R03220, EC 1.3.3.3). Catalysed by coproporphyrinogen III oxidase: Acaty_c0719. Alternatively: Coproporphyrinogen III + 2 S-Adenosyl-L-methionine <=> Protoporphyrinogen IX + 2 CO2 + 2 L-Methionine + 2 5'-Deoxyadenosine (R06895, EC 1.3.98.3). Catalysed by oxygen-independent coproporphyrinogen III oxidase: Acaty_c2616.
9) Protoporphyrinogen IX => Protoporphyrin. Protoporphyrinogen IX + 3 Oxygen <=> Protoporphyrin + 3 Hydrogen peroxide (R03222, EC 1.3.3.4). Catalysed by protoporphyrinogen/coproporphyrinogen III oxidase: Acaty_c1947.
10) Protoporphyrin => Heme. Protoporphyrin + Fe2+ <=> Heme + 2 H+ (R00310, EC 4.98.1.1). Catalysed by protoporphyrin/coproporphyrin ferrochelatase: Acaty_c2706.

Heme biosynthesis, bacteria, glutamyl-tRNA => coproporphyrin III => heme (module M00926, partly present)
1) L-Glutamyl-tRNA(Glu) => (S)-4-Amino-5-oxopentanoate. Reaction R04109 (Acaty_c0491), as in step 2 of module M00121.
2) (S)-4-Amino-5-oxopentanoate => 5-Aminolevulinate. Reaction R02272 (Acaty_c2732), as in step 3 of module M00121.
3) 5-Aminolevulinate => Porphobilinogen. Reaction R00036 (Acaty_c2660), as in step 4 of module M00121.
4) Porphobilinogen => Hydroxymethylbilane. Reaction R00084 (Acaty_c2658), as in step 5 of module M00121.
5) Hydroxymethylbilane => Uroporphyrinogen III. Reaction R03165. No gene is listed for this step.
6) Uroporphyrinogen III => Coproporphyrinogen III. Reaction R03197 (Acaty_c1533), as in step 7 of module M00121.
7) Coproporphyrinogen III => Coproporphyrin III. Coproporphyrinogen III + 3 Oxygen <=> Coproporphyrin III + 3 Hydrogen peroxide (R04178, EC 1.3.3.15). Catalysed by protoporphyrinogen/coproporphyrinogen III oxidase: Acaty_c1947.
8) Coproporphyrin III => Fe-coproporphyrin III. Fe-coproporphyrin III + 2 H+ <=> Coproporphyrin III + Fe2+ (R11329, EC 4.99.1.9). Catalysed by protoporphyrin/coproporphyrin ferrochelatase: Acaty_c2706.
9) Fe-coproporphyrin III => Heme. Reaction R11522. No gene is listed for this step.

Further reactions
* Uroporphyrinogen I => Coproporphyrinogen I. Uroporphyrinogen I <=> Coproporphyrinogen I + 4 CO2 (R04972, EC 4.1.1.37). Catalysed by uroporphyrinogen decarboxylase: Acaty_c1533.
* Fe2+ => Fe3+. Oxygen + 4 Fe2+ + 4 H+ <=> 4 Fe3+ + 2 H2O (R00078, EC 1.16.3.1). Catalysed by bacterioferritin: Acaty_c0917.
* Heme => Heme O. Heme + H2O + trans,trans-Farnesyl diphosphate <=> Heme O + Diphosphate (R07411, EC 2.5.1.141). Catalysed by heme o synthase: Acaty_1p0020, Acaty_c0682.
* Heme => Biliverdin-IX-delta + Fe2+. Heme + 3 Reduced acceptor + 3 Oxygen <=> Biliverdin-IX-delta + CO + Fe2+ + 3 Acceptor + 3 H2O (R11816, EC 1.14.99.58). Catalysed by heme oxygenase (biliverdin-IX-beta and delta-forming): Acaty_c0890.
* Heme => Biliverdin-IX-beta + Fe2+. Heme + 3 Reduced acceptor + 3 Oxygen <=> Biliverdin-IX-beta + CO + Fe2+ + 3 Acceptor + 3 H2O (R11817, EC 1.14.99.58). Catalysed by heme oxygenase (biliverdin-IX-beta and delta-forming): Acaty_c0890.

Compounds on the reference map, across all species
L-Glutamate; Heme; Glycine; L-Threonine; Cobamide coenzyme; 5-Aminolevulinate; Bilirubin; Biliverdin; Cytochrome c; Cob(II)alamin; Siroheme; Cob(I)alamin; Porphobilinogen; Aquacob(III)alamin; Hydroxymethylbilane; Uroporphyrinogen III; Protoporphyrinogen IX; Hemoglobin; Chlorophyllide; Protoporphyrin; Precorrin 2; Uroporphyrin III; 4,5-Dioxopentanoate; Cyanocobalamin; Protochlorophyllide; L-Glutamyl-tRNA(Glu); Transferrin[Fe(II)]2; Dimethylbenzimidazole; Transferrin[Fe(III)]2; (R)-1-Aminopropan-2-ol; Coproporphyrinogen III; Aminoimidazole ribotide; Magnesium protoporphyrin; (S)-4-Amino-5-oxopentanoate; D-1-Aminopropan-2-ol O-phosphate; Magnesium protoporphyrin monomethyl ester; N1-(5-Phospho-alpha-D-ribosyl)-5,6-dimethylbenzimidazole; Chlorophyll a; Chlorophyll b; Uroporphyrinogen I; Uroporphyrin I; Coproporphyrinogen I; Coproporphyrin I; Coproporphyrin III; Precorrin 3A; Cobyrinate; Cobinamide; alpha-Ribazole; Coenzyme F430; Sirohydrochlorin; Apoferritin; Apotransferrin; Oxyhemoglobin; Myoglobin; Cytochrome a; Catalase; Peroxidase; (3Z)-Phycocyanobilin; Bilirubin beta-diglucuronide; L-Urobilinogen; I-Urobilinogen; D-Urobilinogen; L-Urobilin; Urobilin; D-Urobilin; Pheophytin a; Bacteriopheophytin; (3Z)-Phycoerythrobilin; (3Z)-Phytochromobilin; Precorrin 6Y; Precorrin 6X; Hydrogenobyrinate; Precorrin 3B; Precorrin 4; Precorrin 8X; Precorrin 5; Hydrogenobyrinate a,c diamide; Cob(II)yrinate a,c diamide; Cob(I)yrinate a,c diamide; Adenosyl cobyrinate a,c diamide; Adenosyl cobyrinate hexaamide; Adenosyl cobinamide; Adenosyl cobinamide phosphate; Adenosine-GDP-cobinamide; Bacteriochlorophyll a; Bacteriochlorophyll b; Cobalt-sirohydrochlorin; Cobalt-precorrin 4; Cobalt-precorrin 6; Cobalt-dihydro-precorrin 6; Cobalt-precorrin 8; 15,16-Dihydrobiliverdin; 13(1)-Hydroxy-magnesium-protoporphyrin IX 13-monomethyl ester; 13(1)-Oxo-magnesium-protoporphyrin IX 13-monomethyl ester; Divinylprotochlorophyllide; Divinyl chlorophyllide a; Divinylchlorophyll a; Zn-Bacteriochlorophyll a; L-Threonine O-3-phosphate; Fe2+; Fe3+; Heme A; Heme O; Cobalt-precorrin 5A; Cobalt-precorrin 5B; Cobalt-precorrin 7; 7(1)-Hydroxychlorophyllide a; Chlorophyllide b; Cobalt-factor III; Pheophorbide a; Red chlorophyll catabolite; Pyropheophorbide a; Primary fluorescent chlorophyll catabolite; 7(1)-Hydroxychlorophyll a; 3-Vinylbacteriochlorophyllide a; 3-Hydroxyethylbacteriochlorophyllide a; 3-Hydroxyethylchlorophyllide a; Bacteriochlorophyllide a; Bacteriochlorophyllide b; 8-Ethyl-12-methyl-3-vinylbacteriochlorophyllide d; Bacteriochlorophyllide d; Bacteriochlorophyllide c; Bacteriochlorophyll d; Bacteriochlorophyll c; Ferritin; 5-Oxo-delta-bilirubin; Geranylgeranyl bacteriochlorophyllide a; Fe-coproporphyrin III; 8,12-Diethyl-3-vinylbacteriochlorophyllide d; 12-Ethyl-8-propyl-3-vinylbacteriochlorophyllide d; 12-Ethyl-8-isobutyl-3-vinylbacteriochlorophyllide d; 8-Ethyl-12-methylbacteriochlorophyllide d; 8,12-Diethylbacteriochlorophyllide d; 12-Ethyl-8-propylbacteriochlorophyllide d; 12-Ethyl-8-isobutylbacteriochlorophyllide d; Geranylgeranyl bacteriochlorophyllide b; Nickel-sirohydrochlorin; Nickel-sirohydrochlorin a,c-diamide; 15,17(3)-Seco-F430-17(3)-acid; Bacteriochlorophyllide e; Biliverdin-IX-delta; Biliverdin-IX-beta; 5-Hydroxybenzimidazole; 12,18-Didecarboxysiroheme; Dihydro-heme d1; Heme d1; 5-Methoxybenzimidazole; 5-Methoxy-6-methylbenzimidazole

Related pathways
* Purine metabolism; Alanine, aspartate and glutamate metabolism; Glycine, serine and threonine metabolism; Riboflavin metabolism
